Protein lipoylation via exogenous pathway in Companilactobacillus halodurans

Class: Protein modification. Proteins placed by automatic annotation (unreviewed entries).

Sub-pathway: protein N(6)-(lipoyl)lysine from lipoate
Step 1 of 2: lipoate--protein ligase (EC 6.3.1.20). Genes: FHL05_08570 (A0A5P0ZLW9), FHL05_02670 (A0A5P0ZR89)
  L-lysyl-[lipoyl-carrier protein] + (R)-lipoate + ATP = N(6)-[(R)-lipoyl]-L-lysyl-[lipoyl-carrier protein] + AMP + diphosphate + H(+) [RHEA:49288]
